# RNA degradation - Xanthobacter versatilis
KEGG pathway xau03018
Organism: Xanthobacter versatilis (Prokaryotes > Bacteria > Alphaproteobacteria > Xanthobacter)
Genes are placed on KEGG's reference pathway by orthology. The organism may not use every step.
Class: Genetic Information Processing > Folding, sorting and degradation

[Genes]
Xaut_2145: NUDIX hydrolase [K08311; EC 3.6.1.-]
Xaut_4668: ribonuclease, Rne/Rng family [K08300; EC 3.1.26.12]
Xaut_4289: Phosphopyruvate hydratase [K01689; EC 4.2.1.11]
Xaut_0288: Polyribonucleotide nucleotidyltransferase [K00962; EC 2.7.7.8]
Xaut_3204: DEAD/DEAH box helicase domain protein [K11927; EC 5.6.2.7]
Xaut_3864: ribonuclease R [K12573; EC 3.1.13.1]
Xaut_1589: DEAD/DEAH box helicase domain protein [K05592; EC 5.6.2.7]
Xaut_4306: ATP-dependent DNA helicase RecQ [K03654; EC 5.6.2.4]
Xaut_1824: transcription termination factor Rho [K03628]
Xaut_4618: beta-lactamase domain protein [K12574; EC 3.1.-.-]
Xaut_0350: chaperone protein DnaK [K04043]
Xaut_1166: chaperonin GroEL [K04077; EC 5.6.1.7]
Xaut_4264: chaperonin GroEL [K04077; EC 5.6.1.7]
Xaut_4393: RNA chaperone Hfq [K03666]
Xaut_3127: Polyphosphate kinase [K00937; EC 2.7.4.1]
Xaut_2307: protein of unknown function DUF344 [K22468; EC 2.7.4.34]
Xaut_4684: protein of unknown function DUF344 [K22468; EC 2.7.4.34]
Xaut_4849: protein of unknown function DUF344 [K22468; EC 2.7.4.34]
Xaut_2952: Polynucleotide adenylyltransferase region [K00970; EC 2.7.7.19]
